A KEGG organism pathway
Organism: Yersinia canariae (Prokaryotes > Bacteria > Enterobacteria > Yersinia)
Projected from a reference pathway through KEGG orthologs, so not all of it need apply to this organism.
Only part of this genome's gene assignments is listed here.

Reactions
  O-1-Alk-1-enyl-2-acyl-sn-glycero-3-phosphoethanolamine => 1-(1-Alkenyl)-sn-glycero-3-phosphoethanolamine. O-1-Alk-1-enyl-2-acyl-sn-glycero-3-phosphoethanolamine + H2O <=> 1-(1-Alkenyl)-sn-glycero-3-phosphoethanolamine + Carboxylate (R07379, EC 3.1.1.4). Catalysed by phospholipase A1/A2: pldA (F0T03_01050).
  1-Radyl-2-acyl-sn-glycero-3-phosphocholine => 1-Organyl-2-lyso-sn-glycero-3-phosphocholine. 1-Radyl-2-acyl-sn-glycero-3-phosphocholine + H2O <=> 1-Organyl-2-lyso-sn-glycero-3-phosphocholine + Carboxylate (R07387, EC 3.1.1.4). Catalysed by phospholipase A1/A2: pldA.

Name of this pathway: Ether lipid metabolism - Yersinia canariae
KEGG pathway yca00565
Class: Metabolism > Lipid metabolism
